# Bckdha
Organism: Rattus norvegicus (translated from human by orthology)
Evidence: text mining, prediction, high-throughput screens or automatic expansion of pathway diagrams; not curated as such by hand
Identifier: F7EV94

Text-mined or predicted regulation:
- Csnk2a2 acts on Bckdha [NetworKIN; PMID 17570479]
- Prkcb (Protein kinase C beta type) acts on Bckdha [NetworKIN; PMID 17570479]
- Transcription factors without a cited paper, each regulates transcription of Bckdha: A0A8I5ZMQ8, E2f4, Egr1, Ets1, Foxa1, Gata2, Tfap2c, Tp53 [PAZAR, DoRothEA confidence D]; Creb1, Tfap2a [RegNetwork, TRED, DoRothEA confidence D]; Fos [HOCOMOCO, PAZAR, DoRothEA confidence C]; Max [ENCODE-proximal]; Rara [ReMap, DoRothEA confidence D]